Transport in Lyngbya confervoides BDU141951
Subsystem of EMBL GEMs Lyngbya confervoides BDU141951, a genome-scale metabolic model of Lyngbya confervoides BDU141951. It holds 65 reactions and 92 genes.
The model file names no subsystems; reactions are grouped by the subsystem or pathway that their identifiers have in BiGG, VMH, KEGG or MetaCyc, so a group may be only a fragment of its pathway.

1. 4 aminobenzoate extracellular to cytosol (ABZtex)
   4-Aminobenzoate [extracellular space] <-> 4-Aminobenzoate [cytosol]

2. Adenosine transport in via proton symport (ADNt2)
   Adenosine [extracellular space] + H+ [extracellular space] -> Adenosine [cytosol] + H+ [cytosol]
   Genes: WP_039726672.1

3. L-arabinose transport via proton symport (ARBt2r)
   L-Arabinose [extracellular space] + H+ [extracellular space] <-> L-Arabinose [cytosol] + H+ [cytosol]
   Genes: WP_039728879.1

4. L aspartate reversible transport via proton symport (ASPt2r)
   L-Aspartate [extracellular space] + H+ [extracellular space] <-> L-Aspartate [cytosol] + H+ [cytosol]
   Genes: WP_044151022.1

5. Calcium efflux  via ABC system (CA2abc1), EC 3.6.3, 3.6.3.8
   ATP [cytosol] + Calcium [cytosol] + H2O [cytosol] -> ADP [cytosol] + H+ [cytosol] + Phosphate [cytosol] + Calcium [extracellular space]
   Genes: WP_039729864.1

6. Cadminum transport out via antiport (CD2t4)
   Cadmium [cytosol] + H+ [extracellular space] + Potassium [extracellular space] -> H+ [cytosol] + Potassium [cytosol] + Cadmium [extracellular space]
   Genes: WP_039722914.1

7. Choline transport via ABC system (CHLabc)
   ATP [cytosol] + H2O [cytosol] + Choline [extracellular space] -> ADP [cytosol] + Choline [cytosol] + H+ [cytosol] + Phosphate [cytosol]
   Genes: WP_039725462.1 and WP_039726693.1

8. Choline sulfate transport in via ABC system (CHOLSabc_1)
   ATP [cytosol] + H2O [cytosol] + Choline sulfate [extracellular space] -> ADP [cytosol] + H+ [cytosol] + Phosphate [cytosol] + Choline sulfate [cytosol]

9. Citrate transport in via Ni complex (CITt12)
   Citrate [extracellular space] + H+ [extracellular space] + Nickel [extracellular space] -> Citrate [cytosol] + H+ [cytosol] + Nickel [cytosol]

10. Cobalt (Co+2) transport via diffusion (extracellular to cytoplasm) (COBALTt5)
   Co2+ [cytosol] <-> Co2+ [extracellular space]
   Genes: WP_039725016.1

11. L-carnitine transport via ABC system (CRNabc)
   ATP [cytosol] + H2O [cytosol] + L-Carnitine [extracellular space] -> ADP [cytosol] + L-Carnitine [cytosol] + H+ [cytosol] + Phosphate [cytosol]
   Genes: WP_039725462.1 and WP_039726693.1

12. Chromate transport out via proton antiport (CRO4t3)
   H+ [extracellular space] + Chromate [cytosol] -> H+ [cytosol] + Chromate [extracellular space]
   Genes: WP_084607055.1

13. Copper export via ATPase (Cut1), EC 3.6.3.4
   ATP [cytosol] + Cu2+ [cytosol] + H2O [cytosol] -> ADP [cytosol] + H+ [cytosol] + Phosphate [cytosol] + Cu2+ [extracellular space]
   Genes: WP_039728153.1

14. Cytidine transport in via proton symport (CYTDt2)
   Cytidine [extracellular space] + H+ [extracellular space] -> Cytidine [cytosol] + H+ [cytosol]
   Genes: WP_039726672.1

15. Diacetyl transport out via proton antiport (DACTt3)
   H+ [extracellular space] + Diacetyl [cytosol] -> H+ [cytosol] + Diacetyl [extracellular space]

16. D-alanine transport via proton symport (DALAt2r)
   D-Alanine [extracellular space] + H+ [extracellular space] <-> D-Alanine [cytosol] + H+ [cytosol]
   Genes: WP_052288172.1

17. Dodecanoate transport via proton symport (DDCAt2pp)
   Dodecanoate (n-C12:0) [periplasm] + H+ [periplasm] -> Dodecanoate (n-C12:0) [cytosol] + H+ [cytosol]
   Genes: WP_052287914.1

18. Dextrin transport in via proton symport (DEXTRINt2)
   H+ [extracellular space] + Dextrin [extracellular space] -> H+ [cytosol] + Dextrin [cytosol]

19. D-serine transport via proton symport (DSERt2)
   H+ [extracellular space] + D-Serine [extracellular space] <-> H+ [cytosol] + D-Serine [cytosol]
   Genes: WP_052288172.1

20. Iron (II) transport via ABC system (FE2abc)
   ATP [cytosol] + H2O [cytosol] + Fe2+ [extracellular space] -> ADP [cytosol] + Fe2+ [cytosol] + H+ [cytosol] + Phosphate [cytosol]
   Genes: WP_084606825.1 or WP_084607101.1

21. D-fructose transport in via proton symport (periplasm) (FRUt3)
   D-Fructose [periplasm] + H+ [periplasm] -> D-Fructose [cytosol] + H+ [cytosol]
   Genes: WP_072041395.1

22. D galactose transport in via proton symport (GALt2)
   D-Galactose [extracellular space] + H+ [extracellular space] -> D-Galactose [cytosol] + H+ [cytosol]
   Genes: WP_039728879.1

23. Galactitol transport via PEP:Pyr PTS (GALTpts)
   Phosphoenolpyruvate [cytosol] + Galactitol [extracellular space] -> Galactitol 1-phosphate [cytosol] + Pyruvate [cytosol]

24. D-glucose transport via ABC system (GLCabc), EC 3.6.3.17
   ATP [cytosol] + H2O [cytosol] + D-Glucose [extracellular space] -> ADP [cytosol] + D-Glucose [cytosol] + H+ [cytosol] + Phosphate [cytosol]
   Genes: WP_039724182.1 and WP_039725397.1 and WP_039725398.1

25. L-glutamine transport via ABC system (GLNabc), EC 3.6.3.21
   ATP [cytosol] + H2O [cytosol] + L-Glutamine [extracellular space] -> ADP [cytosol] + L-Glutamine [cytosol] + H+ [cytosol] + Phosphate [cytosol]
   Genes: WP_039724128.1 and WP_039725196.1 and WP_039727878.1

26. L-glutamate transport via ABC system (GLUabc), EC 3.6.3.21
   ATP [cytosol] + H2O [cytosol] + L-Glutamate [extracellular space] -> ADP [cytosol] + L-Glutamate [cytosol] + H+ [cytosol] + Phosphate [cytosol]
   Genes: WP_039725208.1 and WP_039730659.1

27. L glutamate transport via proton symport  reversible (GLUt2r)
   L-Glutamate [extracellular space] + H+ [extracellular space] <-> L-Glutamate [cytosol] + H+ [cytosol]
   Genes: WP_044151022.1

28. Glycine transport via ABC system (GLYabcpp)
   ATP [cytosol] + H2O [cytosol] + Glycine [periplasm] -> ADP [cytosol] + Glycine [cytosol] + H+ [cytosol] + Phosphate [cytosol]
   Genes: WP_039724879.1 and WP_039728974.1 and WP_044151408.1 and WP_084607266.1

29. Glycine betaine transport via ABC system (GLYBabc)
   ATP [cytosol] + H2O [cytosol] + Glycine betaine [extracellular space] -> ADP [cytosol] + Glycine betaine [cytosol] + H+ [cytosol] + Phosphate [cytosol]
   Genes: WP_039725462.1 and WP_039726693.1

30. Glycine betaine transport via proton symport, reversible (GLYBt2r)
   Glycine betaine [extracellular space] + H+ [extracellular space] <-> Glycine betaine [cytosol] + H+ [cytosol]
   Genes: WP_039728473.1

31. Sn-Glycerol 3-phosphate transport via ABC system (GLYC3Pabc), EC 3.6.3.20
   ATP [cytosol] + H2O [cytosol] + Glycerol 3-phosphate [extracellular space] -> ADP [cytosol] + Glycerol 3-phosphate [cytosol] + H+ [cytosol] + Phosphate [cytosol]
   Genes: WP_039725396.1 and WP_039728447.1 and WP_044151272.1

32. Glycerol transport via uniport (facilitated diffusion) (GLYCt1)
   Glycerol [extracellular space] -> Glycerol [cytosol]
   Genes: WP_039727615.1

33. Hexadecanoate transport via proton symport (HDCAt2pp)
   H+ [periplasm] + Hexadecanoate (n-C16:0) [periplasm] -> H+ [cytosol] + Hexadecanoate (n-C16:0) [cytosol]
   Genes: WP_039724175.1

34. Indoleacetaldehyde transport  extracellular (ID3ACALDt)
   Indole 3 acetaldehyde [cytosol] <-> Indole 3 acetaldehyde [extracellular space]

35. Inositol transport in via proton symport (INSTt2)
   H+ [extracellular space] + Myo-Inositol [extracellular space] <-> H+ [cytosol] + Myo-Inositol [cytosol]
   Genes: WP_039729788.1

36. Potassium transport via uniport (facilitated diffusion) (Kt1)
   Potassium [extracellular space] -> Potassium [cytosol]
   Genes: WP_063776164.1

37. Lactose transport via ABC system (import) (LCTSabc)
   ATP [cytosol] + H2O [cytosol] + Lactose [extracellular space] -> ADP [cytosol] + H+ [cytosol] + Lactose [cytosol] + Phosphate [cytosol]
   Genes: WP_039722447.1 and WP_039728447.1 and WP_052287868.1

38. Malate HNa lactate antiporter (MALt10)
   L-Lactate [cytosol] + Sodium [cytosol] + 2 H+ [extracellular space] + L-Malate [extracellular space] -> 2 H+ [cytosol] + L-Malate [cytosol] + L-Lactate [extracellular space] + Sodium [extracellular space]
   Genes: WP_039727826.1

39. Maltose transport via ABC system (MALTabc), EC 3.6.3.19
   ATP [cytosol] + H2O [cytosol] + Maltose [extracellular space] -> ADP [cytosol] + H+ [cytosol] + Maltose [cytosol] + Phosphate [cytosol]
   Genes: WP_039724182.1 and WP_039725397.1 and WP_039725398.1

40. MALTHPabc
   ATP [cytosol] + H2O [cytosol] + Maltoheptaose [extracellular space] -> ADP [cytosol] + H+ [cytosol] + Maltoheptaose [cytosol] + Phosphate [cytosol]
   Genes: WP_039724182.1 and WP_039725397.1 and WP_039725398.1

41. Magnesium transport in/out via permease (no H+) (MGt5)
   Magnesium [extracellular space] -> Magnesium [cytosol]
   Genes: WP_039725016.1 or WP_084606647.1

42. Methanesulfonate transport via ABC system (MSO3abc)
   ATP [cytosol] + H2O [cytosol] + Methanesulfonate [extracellular space] -> ADP [cytosol] + H+ [cytosol] + Methanesulfonate [cytosol] + Phosphate [cytosol]
   Genes: WP_039723531.1 and WP_039727399.1 and WP_084606818.1

43. Active co2 transporter facilitator (periplasm) (NDH1_4pp)
   3 H+ [cytosol] + H2O [cytosol] + NADPH [cytosol] + CO2 [periplasm] + Plastoquinone [periplasm] -> Bicarbonate [cytosol] + NADP+ [cytosol] + 3 H+ [periplasm] + Plastoquinol [periplasm]
   Genes: WP_039724676.1 and WP_039725369.1 and WP_039726336.1 and WP_039726700.1 and WP_039726701.1 and WP_039726702.1 and WP_039726744.1 and WP_039726745.1 and WP_039726747.1 and WP_039727561.1 and WP_039728285.1 and WP_039728456.1 and WP_039728760.1 and WP_039728761.1 and WP_039728762.1 and WP_039728763.1 and WP_039730230.1

44. Ammonia ireversible transport (periplasm) (NH4tpp_1)
   H+ [periplasm] + Ammonium [periplasm] -> H+ [cytosol] + Ammonium [cytosol]
   Genes: WP_039725495.1 or WP_052288434.1

45. O-antigen unit (O5) translocase (OAO5t3pp)
   H+ [periplasm] + Undecaprenyl diphosphate galactose-rhamnose-mannose-abequose-acetyl [cytosol] -> H+ [cytosol] + Undecaprenyl diphosphate galactose-rhamnose-mannose-abequose-acetyl [periplasm]

46. O-antigen unit (O5) translocase (OAO5t3ex)
   Undecaprenyl diphosphate galactose-rhamnose-mannose-abequose-acetyl [periplasm] -> Undecaprenyl diphosphate galactose-rhamnose-mannose-abequose-acetyl [extracellular space]

47. Octadecanoate transport via proton symport (OCDCAt2pp)
   H+ [periplasm] + Octadecanoate (n-C18:0) [periplasm] -> H+ [cytosol] + Octadecanoate (n-C18:0) [cytosol]

48. Octadecenoate transport via proton symport (OCDCEAt2pp)
   H+ [periplasm] + Octadecenoate (n-C18:1) [periplasm] -> H+ [cytosol] + Octadecenoate (n-C18:1) [cytosol]

49. Phosphate transport via ABC system (PIabc), EC 3.6.3.27
   ATP [cytosol] + H2O [cytosol] + Phosphate [extracellular space] -> ADP [cytosol] + H+ [cytosol] + 2 Phosphate [cytosol]
   Genes: WP_039728861.1 or (WP_039728861.1 and WP_039730541.1 and WP_044151394.1 and WP_072041360.1)

50. Phosphate transport in/out via three Na+ symporter (PIt7)
   3 Sodium [extracellular space] + Phosphate [extracellular space] -> 3 Sodium [cytosol] + Phosphate [cytosol]
   Genes: WP_084606973.1

51. L-proline transport via ABC system (PROabc)
   ATP [cytosol] + H2O [cytosol] + L-Proline [extracellular space] -> ADP [cytosol] + H+ [cytosol] + Phosphate [cytosol] + L-Proline [cytosol]
   Genes: (WP_039725462.1 and WP_039726693.1) or (WP_039726223.1 and WP_039729643.1 and WP_084607018.1)

52. Putrescine transport via ABC system (PTRCabc), EC 3.6.3.31
   ATP [cytosol] + H2O [cytosol] + Putrescine [extracellular space] -> ADP [cytosol] + H+ [cytosol] + Phosphate [cytosol] + Putrescine [cytosol]
   Genes: (WP_039722649.1 and WP_039722650.1 and WP_039723102.1 and WP_072041241.1) or (WP_039723409.1 and WP_039723411.1 and WP_039723412.1 and WP_044147037.1) or (WP_039728017.1 and WP_039728019.1 and WP_039728020.1 and WP_044151317.1) or (WP_039728017.1 and WP_039728019.1 and WP_039728020.1 and WP_052288244.1)

53. D-ribose transport via ABC system (RIBabc), EC 3.6.3.17
   ATP [cytosol] + H2O [cytosol] + D-Ribose [extracellular space] -> ADP [cytosol] + H+ [cytosol] + Phosphate [cytosol] + D-Ribose [cytosol]
   Genes: WP_039724182.1 and WP_039725397.1 and WP_039725398.1

54. Sulfate transport in via proton symport (SO4t2)
   H+ [extracellular space] + Sulfate [extracellular space] -> H+ [cytosol] + Sulfate [cytosol]
   Genes: WP_039728824.1 or WP_084607034.1

55. Spermidine transport via ABC system (SPMDabc), EC 3.6.3.31
   ATP [cytosol] + H2O [cytosol] + Spermidine [extracellular space] -> ADP [cytosol] + H+ [cytosol] + Phosphate [cytosol] + Spermidine [cytosol]
   Genes: (WP_039723409.1 and WP_039723411.1 and WP_039723412.1 and WP_044147037.1) or (WP_039728017.1 and WP_039728019.1 and WP_039728020.1 and WP_044151317.1) or (WP_039728017.1 and WP_039728019.1 and WP_039728020.1 and WP_052288244.1)

56. Sulfur diffusion (St)
   Sulfur [extracellular space] <-> Sulfur [cytosol]
   Genes: none (spontaneous)

57. Sucrose ABC transporter (periplasm) (SUCRabcpp_syn)
   ATP [cytosol] + H2O [cytosol] + Sucrose [periplasm] -> ADP [cytosol] + H+ [cytosol] + Phosphate [cytosol] + Sucrose [cytosol]
   Genes: WP_039726765.1 and WP_039726767.1 and WP_039726769.1 and WP_044151143.1

58. Thymidine transport in via proton symport (THMDt2)
   H+ [extracellular space] + Thymidine [extracellular space] -> H+ [cytosol] + Thymidine [cytosol]
   Genes: WP_039726672.1

59. Trehalose  transport via ABC system (TREabc)
   ATP [cytosol] + H2O [cytosol] + Trehalose [extracellular space] -> ADP [cytosol] + H+ [cytosol] + Phosphate [cytosol] + Trehalose [cytosol]
   Genes: WP_039724182.1 and WP_039725397.1 and WP_039725398.1

60. Trehalose transport via PEP:Pyr PTS (TREpts), EC 2.7.1.69
   Phosphoenolpyruvate [cytosol] + Trehalose [extracellular space] -> Pyruvate [cytosol] + Alpha,alpha'-Trehalose 6-phosphate [cytosol]

61. Tetradecanoate transport via proton symport (TTDCAt2pp)
   H+ [periplasm] + Tetradecanoate (n-C14:0) [periplasm] -> H+ [cytosol] + Tetradecanoate (n-C14:0) [cytosol]
   Genes: WP_052287914.1

62. Xanthine transport in via proton symport (XANt2)
   H+ [extracellular space] + Xanthine [extracellular space] -> H+ [cytosol] + Xanthine [cytosol]
   Genes: WP_052288701.1

63. D-xylose transport via ABC system (XYLabc)
   ATP [cytosol] + H2O [cytosol] + D-Xylose [extracellular space] -> ADP [cytosol] + H+ [cytosol] + Phosphate [cytosol] + D-Xylose [cytosol]
   Genes: (WP_039722974.1 and WP_063776150.1 and WP_084606726.1) or (WP_039724182.1 and WP_039725397.1 and WP_039725398.1)

64. D-xylose transport in via proton symport (XYLt2)
   H+ [extracellular space] + D-Xylose [extracellular space] -> H+ [cytosol] + D-Xylose [cytosol]
   Genes: WP_039728879.1

65. Zinc transport out via antiport (ZN2t4)
   Zinc [cytosol] + H+ [extracellular space] + Potassium [extracellular space] -> H+ [cytosol] + Potassium [cytosol] + Zinc [extracellular space]
   Genes: WP_039722914.1

Genes: WP_039726672.1, WP_039728879.1, WP_044151022.1, WP_039729864.1, WP_039722914.1, WP_039725462.1, WP_039726693.1, WP_039725016.1, WP_084607055.1, WP_039728153.1, WP_052288172.1, WP_052287914.1, WP_084606825.1, WP_084607101.1, WP_072041395.1, WP_039724182.1, WP_039725397.1, WP_039725398.1, WP_039724128.1, WP_039725196.1, WP_039727878.1, WP_039725208.1, WP_039730659.1, WP_039724879.1, WP_039728974.1, WP_044151408.1, WP_084607266.1, WP_039728473.1, WP_039725396.1, WP_039728447.1, WP_044151272.1, WP_039727615.1, WP_039724175.1, WP_039729788.1, WP_063776164.1, WP_039722447.1, WP_052287868.1, WP_039727826.1, WP_084606647.1, WP_039723531.1, WP_039727399.1, WP_084606818.1, WP_039724676.1, WP_039725369.1, WP_039726336.1, WP_039726700.1, WP_039726701.1, WP_039726702.1, WP_039726744.1, WP_039726745.1, WP_039726747.1, WP_039727561.1, WP_039728285.1, WP_039728456.1, WP_039728760.1, WP_039728761.1, WP_039728762.1, WP_039728763.1, WP_039730230.1, WP_039725495.1, WP_052288434.1, WP_039728861.1, WP_039730541.1, WP_044151394.1, WP_072041360.1, WP_084606973.1, WP_039726223.1, WP_039729643.1, WP_084607018.1, WP_039722649.1, WP_039722650.1, WP_039723102.1, WP_072041241.1, WP_039723409.1, WP_039723411.1, WP_039723412.1, WP_044147037.1, WP_039728017.1, WP_039728019.1, WP_039728020.1, WP_044151317.1, WP_052288244.1, WP_039728824.1, WP_084607034.1, WP_039726765.1, WP_039726767.1, WP_039726769.1, WP_044151143.1, WP_052288701.1, WP_039722974.1, WP_063776150.1, WP_084606726.1